One subsystem of EMBL GEMs Methyloglobulus morosus KoM1, a genome-scale metabolic model of Methyloglobulus morosus KoM1: 130 reactions and 112 genes.
The model file names no subsystems; reactions are grouped by the subsystem or pathway that their identifiers have in BiGG, VMH, KEGG or MetaCyc, so a group may be only a fragment of its pathway.

1. 4-aminobenzoate synthase, EC 4.1.3.38
   4-amino-4-deoxychorismate => 4-Aminobenzoate + H+ + Pyruvate  (cytosol)
   Genes: WP_023496213.1 or WP_023496214.1

2. Dihydropteroate synthase, EC 2.5.1.15
   4-Aminobenzoate + 6-hydroxymethyl-dihydropterin pyrophosphate => Dihydropteroate + Diphosphate  (cytosol)
   Genes: WP_036306438.1

3. Dihydrofolate synthase, EC 6.3.2.17
   ATP + Dihydropteroate + L-Glutamate => ADP + 7,8-Dihydrofolate + H+ + Phosphate  (cytosol)
   Genes: WP_023495948.1 or WP_036306438.1

4. Dihydrofolate reductase, EC 1.5.1.3
   7,8-Dihydrofolate + H+ + NADPH <=> NADP+ + 5,6,7,8-Tetrahydrofolate  (cytosol)
   Genes: WP_023495061.1

5. 1-deoxy-D-xylulose 5-phosphate synthase, EC 2.2.1.7
   Glyceraldehyde 3-phosphate + H+ + Pyruvate => CO2 + 1-deoxy-D-xylulose 5-phosphate  (cytosol)
   Genes: WP_082458214.1

6. 1-deoxy-D-xylulose reductoisomerase, EC 1.1.1.267
   1-deoxy-D-xylulose 5-phosphate + H+ + NADPH => 2-C-methyl-D-erythritol 4-phosphate + NADP+  (cytosol)
   Genes: WP_023495584.1

7. 2-C-methyl-D-erythritol 4-phosphate cytidylyltransferase, EC 2.7.7.60
   2-C-methyl-D-erythritol 4-phosphate + CTP + H+ => 4-(cytidine 5'-diphospho)-2-C-methyl-D-erythritol + Diphosphate  (cytosol)

8. 4-(cytidine 5'-diphospho)-2-C-methyl-D-erythritol kinase, EC 2.7.1.148
   4-(cytidine 5'-diphospho)-2-C-methyl-D-erythritol + ATP => 2-phospho-4-(cytidine 5'-diphospho)-2-C-methyl-D-erythritol + ADP + H+  (cytosol)
   Genes: WP_023495124.1

9. 2-C-methyl-D-erythritol 2,4-cyclodiphosphate synthase, EC 4.6.1.12
   2-phospho-4-(cytidine 5'-diphospho)-2-C-methyl-D-erythritol => 2-C-methyl-D-erythritol 2,4-cyclodiphosphate + CMP  (cytosol)

10. 2C-methyl-D-erythritol 2,4 cyclodiphosphate dehydratase
   2-C-methyl-D-erythritol 2,4-cyclodiphosphate + NADH => 1-hydroxy-2-methyl-2-(E)-butenyl 4-diphosphate + H2O + NAD+  (cytosol)
   Genes: WP_023493763.1 or WP_023495961.1

11. 1-hydroxy-2-methyl-2-(E)-butenyl 4-diphosphate reductase (dmpp), EC 1.17.1.2
   H+ + 1-hydroxy-2-methyl-2-(E)-butenyl 4-diphosphate + NADH => Dimethylallyl diphosphate + H2O + NAD+  (cytosol)
   Genes: WP_023493785.1 or WP_023495477.1

12. Dimethylallyltranstransferase, EC 2.5.1.1
   Dimethylallyl diphosphate + Isopentenyl diphosphate => Geranyl diphosphate + Diphosphate  (cytosol)
   Genes: WP_023492999.1

13. Geranyltranstransferase, EC 2.5.1.10
   Geranyl diphosphate + Isopentenyl diphosphate => Farnesyl diphosphate + Diphosphate  (cytosol)
   Genes: WP_023492999.1

14. Heme O synthase, EC 2.5.1.-
   Farnesyl diphosphate + H2O + Protoheme => Heme O + Diphosphate  (cytosol)
   Genes: WP_023495366.1

15. Octaprenyl pyrophosphate synthase, EC 2.5.1.90
   Farnesyl diphosphate + 5 Isopentenyl diphosphate => All-trans-Octaprenyl diphosphate + 5 Diphosphate  (cytosol)
   Genes: WP_023494004.1

16. 1,4-dihydroxy-2-naphthoate octaprenyltransferase
   1,4-Dihydroxy-2-naphthoate + All-trans-Octaprenyl diphosphate => 2-Demethylmenaquinone 8 + CO2 + H+ + Diphosphate  (cytosol)

17. S-adenosylmethione:2-demethylmenaquinone methyltransferase
   2-Demethylmenaquinone 8 + S-Adenosyl-L-methionine => S-Adenosyl-L-homocysteine + H+ + Menaquinone 8  (cytosol)
   Genes: WP_023496304.1

18. L-aspartate oxidase
   L-Aspartate + Menaquinone 8 => H+ + Iminoaspartate + Menaquinol 8  (cytosol)
   Genes: WP_023494617.1

19. Quinolinate synthase, EC 2.5.1.72
   Dihydroxyacetone phosphate + Iminoaspartate => 2 H2O + Phosphate + Quinolinate  (cytosol)
   Genes: WP_023496204.1

20. Nicotinate-nucleotide diphosphorylase (carboxylating), EC 2.4.2.19
   2 H+ + 5-Phospho-alpha-D-ribose 1-diphosphate + Quinolinate => CO2 + Nicotinate D-ribonucleotide + Diphosphate  (cytosol)
   Genes: WP_023496242.1

21. Hydroxybenzoate octaprenyltransferase, EC 2.5.1.39
   4-Hydroxybenzoate + All-trans-Octaprenyl diphosphate => 3-Octaprenyl-4-hydroxybenzoate + Diphosphate  (cytosol)
   Genes: WP_036307346.1

22. Octaprenyl-hydroxybenzoate decarboxylase, EC 4.1.1.98
   3-Octaprenyl-4-hydroxybenzoate + H+ => 2-Octaprenylphenol + CO2  (cytosol)
   Genes: WP_023494424.1 or WP_023495206.1 or (WP_023494424.1 and WP_023495206.1)

23. 2-Octaprenylphenol hydroxylase
   2-Octaprenylphenol + 0.5 O2 => 2-Octaprenyl-6-hydroxyphenol  (cytosol)
   Genes: WP_023496301.1

24. Undecaprenyl diphosphate synthase, EC 2.5.1, 2.5.1.31, 2.5.1.
   Farnesyl diphosphate + 8 Isopentenyl diphosphate => 8 Diphosphate + Undecaprenyl diphosphate  (cytosol)
   Genes: WP_023495586.1

25. 1-hydroxy-2-methyl-2-(E)-butenyl 4-diphosphate reductase (ipdp), EC 1.17.1.2
   H+ + 1-hydroxy-2-methyl-2-(E)-butenyl 4-diphosphate + NADH => H2O + Isopentenyl diphosphate + NAD+  (cytosol)
   Genes: WP_023493785.1 or WP_023495477.1

26. Pyridoxine 5'-phosphate synthase
   1-deoxy-D-xylulose 5-phosphate + NAD+ + O-Phospho-4-hydroxy-L-threonine => CO2 + H+ + 2 H2O + NADH + Pyridoxine 5'-phosphate + Phosphate  (cytosol)
   Genes: WP_023493976.1 and WP_023494628.1

27. Pyridoxine 5-phosphate phosphatase, EC 3.1.3.74
   H2O + Pyridoxine 5'-phosphate => Phosphate + Pyridoxine  (cytosol)
   Genes: WP_023493282.1

28. Thiazole phosphate synthesis
   ATP + L-Cysteine + 1-deoxy-D-xylulose 5-phosphate + L-Tyrosine => 4-Methyl-5-(2-phosphoethyl)-thiazole + L-Alanine + AMP + CO2 + H+ + H2O + Diphosphate + 4-Hydroxy-benzyl alcohol  (cytosol)
   Genes: WP_023493948.1 or WP_023495203.1

29. Thiamine-phosphate diphosphorylase, EC 2.5.1.3
   2-Methyl-4-amino-5-hydroxymethylpyrimidine diphosphate + 4-Methyl-5-(2-phosphoethyl)-thiazole + H+ => Diphosphate + Thiamin monophosphate  (cytosol)
   Genes: WP_023496480.1

30. Thiamine-phosphate kinase, EC 2.7.4.16
   ATP + Thiamin monophosphate => ADP + Thiamine diphosphate  (cytosol)
   Genes: WP_023493948.1

31. Thiamin pyrophosphatase, EC 3.6.1.15
   H2O + Thiamine diphosphate => H+ + Phosphate + Thiamin monophosphate  (cytosol)
   Genes: WP_023494602.1 or WP_023494985.1

32. Alanine transaminase
   L-Alanine + Pyridoxal 5'-phosphate => Pyridoxamine 5'-phosphate + Pyruvate  (cytosol)
   Genes: WP_023494982.1

33. Hypothetical enyme, EC 3.1.3.74
   H2O + Pyridoxamine 5'-phosphate => Phosphate + Pyridoxamine  (cytosol)
   Genes: WP_023493282.1

34. Thiazole phosphate synthesis
   ATP + Dehydroglycine + 1-deoxy-D-xylulose 5-phosphate + H+ + IscS with bound sulfur + NADPH => 4-Methyl-5-(2-phosphoethyl)-thiazole + AMP + CO2 + 2 H2O + IscS sulfur acceptor protein + NADP+ + Diphosphate  (cytosol)

35. ISC Cysteine desulfuration
   L-Cysteine + IscS sulfur acceptor protein => L-Alanine + IscS with bound sulfur  (cytosol)
   Genes: WP_023493320.1 or WP_023493517.1

36. ISC [2Fe-2S] regeneration
   [2Fe-1S] desulfurated iron-sulfur cluster + IscS with bound sulfur + IscU scaffold protein => 4 H+ + IscS sulfur acceptor protein + IscU with bound [2Fe-2S] cluster  (cytosol)
   Genes: (WP_023493154.1 and WP_023493517.1) or (WP_023493320.1 and WP_023493321.1)

37. ISC [2Fe-2S] Synthesis II
   FADH2 + 2 Fe2+ + 2 IscS with bound sulfur + IscU with bound [2Fe-2S] cluster => FAD + 6 H+ + 2 IscS sulfur acceptor protein + IscU with two bound [2Fe-2S] clusters  (cytosol)
   Genes: WP_023493154.1 and WP_023493517.1

38. ISC [4Fe-4S] Reduction
   FADH2 + 2 H+ + IscU with two bound [2Fe-2S] clusters => FAD + IscU with bound [4Fe-4S] cluster  (cytosol)
   Genes: WP_023493321.1 or (WP_023493154.1 and WP_023493517.1)

39. ISC [4Fe-4S] Transfer
   4 H+ + IscU with bound [4Fe-4S] cluster => [4Fe-4S] iron-sulfur cluster + IscU scaffold protein  (cytosol)
   Genes: (WP_023493154.1 and WP_023493517.1) or (WP_023493321.1 and WP_023493323.1)

40. Lipoate synthase
   [4Fe-4S] iron-sulfur cluster + 2 S-Adenosyl-L-methionine + H+ + NAD+ + Octanoate (protein bound) => [2Fe-2S] iron-sulfur cluster + 2 5'-Deoxyadenosine + 2 Fe2+ + Lipoate (protein bound) + 2 L-Methionine + NADH  (cytosol)
   Genes: WP_023495099.1

41. Biotin synthase
   [2Fe-2S] iron-sulfur cluster + S-Adenosyl-L-methionine + Dethiobiotin => [2Fe-1S] desulfurated iron-sulfur cluster + Biotin + 5'-Deoxyadenosine + H+ + L-Methionine  (cytosol)
   Genes: WP_023494661.1

42. Biotin synthase, EC 2.8.1.6
   Dethiobiotin + 2 Sulfur <=> Biotin + Hydrogen sulfide  (cytosol)

43. 5'-deoxyadenosine nuclosidase
   5'-Deoxyadenosine + H2O => 5'-deoxyribose + Adenine  (cytosol)

44. Ferrochelatase, EC 4.99.1.1
   Fe2+ + Protoporphyrin => 2 H+ + Protoheme  (cytosol)
   Genes: WP_023493897.1

45. Sirohydrochlorin ferrochelatase, EC 4.99.1.4
   Fe2+ + Sirohydrochlorin => 3 H+ + Siroheme  (cytosol)
   Genes: WP_023496223.1

46. ISC [2Fe-2S] Transfer
   4 H+ + IscU with bound [2Fe-2S] cluster => [2Fe-2S] iron-sulfur cluster + IscU scaffold protein  (cytosol)
   Genes: (WP_023493154.1 and WP_023493517.1) or (WP_023493321.1 and WP_023493323.1)

47. MoaD sulfuration (nadh, assumed)
   IscS with bound sulfur + MoaD Protein with bound AMP + NADH => AMP + IscS sulfur acceptor protein + MoaD Protein with thiocarboxylate + NAD+  (cytosol)
   Genes: WP_023493320.1 and WP_023496473.1

48. Molybdopterin synthase
   Cyclic pyranopterin monophosphate + Cu2+ + 2 MoaD Protein with thiocarboxylate => 5 H+ + 2 MoaD Protein with carboxylate + Molybdopterin  (cytosol)
   Genes: WP_023496472.1 and WP_023496473.1

49. Molybdopterin synthase sulfurylase
   ATP + H+ + MoaD Protein with carboxylate => MoaD Protein with bound AMP + Diphosphate  (cytosol)
   Genes: WP_023495414.1

50. Molybdopterin adenylyltransferase, EC 2.7.7.75
   ATP + H+ + Molybdopterin => Adenylated molybdopterin + Diphosphate  (cytosol)
   Genes: WP_023495717.1

51. Bis-molybdenum cofactor synthase
   Molybdenum cofactor + Adenylated molybdopterin => AMP + Bis-molybdenum cofactor + Cu2+  (cytosol)
   Genes: WP_023494357.1

52. Bis-molybdopterin guanine dinucleotide synthase (single GDP)
   Bis-molybdenum cofactor + GTP + H+ => Bis-molybdopterin mono-guanine dinucleotide + Diphosphate  (cytosol)
   Genes: WP_023493002.1 or WP_023494356.1 or (WP_023493002.1 and WP_023494356.1)

53. Bis-molybdopterin guanine dinucleotide synthase
   Bis-molybdopterin mono-guanine dinucleotide + GTP + H+ => Bis-molybdopterin guanine dinucleotide + Diphosphate  (cytosol)
   Genes: WP_023493002.1 or WP_023494356.1 or (WP_023493002.1 and WP_023494356.1)

54. Molybdenum cofactor synthase
   2 H+ + Molybdate + Adenylated molybdopterin => AMP + Cu2+ + H2O + Molybdenum cofactor  (cytosol)
   Genes: WP_023494357.1

55. S-adenosylmethione:2-demthylmenaquinole methyltransferase (menaquinone 8), EC 2.1.1.163
   2-Demethylmenaquinol 8 + S-Adenosyl-L-methionine => S-Adenosyl-L-homocysteine + H+ + Menaquinol 8  (cytosol)
   Genes: WP_023493950.1 or WP_023495322.1 or WP_023496304.1

56. 4-amino-2-methyl-5-phosphomethylpyrimidine synthetase
   5-amino-1-(5-phospho-D-ribosyl)imidazole + H2O => 4-Amino-2-methyl-5-phosphomethylpyrimidine + 2 Formate + 4 H+  (cytosol)
   Genes: WP_023494493.1

57. Phosphomethylpyrimidine kinase, EC 2.7.4.7
   4-Amino-2-methyl-5-phosphomethylpyrimidine + ATP => 2-Methyl-4-amino-5-hydroxymethylpyrimidine diphosphate + ADP  (cytosol)
   Genes: WP_023496479.1 or WP_023496480.1

58. 2-Methyl-4-amino-5-hydroxymethylpyrimidine diphosphatase
   2-Methyl-4-amino-5-hydroxymethylpyrimidine diphosphate + H2O => 4-Amino-2-methyl-5-phosphomethylpyrimidine + H+ + Phosphate  (cytosol)
   Genes: WP_023494602.1 or WP_023494985.1

59. 4-amino-2-methyl-5-phosphomethylpyrimidine synthetase
   5-amino-1-(5-phospho-D-ribosyl)imidazole + H2O + NAD+ => 4-Amino-2-methyl-5-phosphomethylpyrimidine + 2 Formate + 3 H+ + NADH  (cytosol)
   Genes: WP_023494493.1

60. Aspartate 1-decarboxylase, EC 4.1.1.15
   L-Aspartate + H+ => Beta-Alanine + CO2  (cytosol)
   Genes: WP_023494432.1

61. Pantothenate synthase, EC 6.3.2.1
   Beta-Alanine + ATP + (R)-Pantoate => AMP + H+ + (R)-Pantothenate + Diphosphate  (cytosol)
   Genes: WP_023494431.1

62. Pantothenate kinase, EC 2.7.1.33
   ATP + (R)-Pantothenate => D-4'-Phosphopantothenate + ADP + H+  (cytosol)
   Genes: WP_023494028.1

63. Phosphopantothenate-cysteine ligase, EC 6.3.2.5
   D-4'-Phosphopantothenate + CTP + L-Cysteine => N-((R)-4-Phosphopantothenoyl)-L-cysteine + CMP + H+ + Diphosphate  (cytosol)
   Genes: WP_082458396.1

64. Phosphopantothenoylcysteine decarboxylase, EC 4.1.1.36
   N-((R)-4-Phosphopantothenoyl)-L-cysteine + H+ => CO2 + Pantetheine 4'-phosphate  (cytosol)
   Genes: WP_082458396.1

65. Pantetheine-phosphate adenylyltransferase, EC 2.7.7.3
   ATP + H+ + Pantetheine 4'-phosphate => Dephospho-CoA + Diphosphate  (cytosol)
   Genes: WP_023494502.1

66. Dephospho-CoA kinase, EC 2.7.1.24
   ATP + Dephospho-CoA => ADP + CoA + H+  (cytosol)
   Genes: WP_023494203.1

67. L-aspartate oxidase
   L-Aspartate + Ubiquinone-8 => H+ + Iminoaspartate + Ubiquinol-8  (cytosol)
   Genes: WP_023494617.1

68. L-aspartate oxidase, EC 1.5.99
   L-Aspartate + Fumarate => H+ + Iminoaspartate + Succinate  (cytosol)
   Genes: WP_023494617.1

69. L-aspartate oxidase, EC 1.4.3.16
   L-Aspartate + O2 => H+ + Hydrogen peroxide + Iminoaspartate  (cytosol)
   Genes: WP_023494617.1

70. Biotin synthase (ala-L producing)
   L-Cysteine + Dethiobiotin => L-Alanine + Biotin + 2 H+  (cytosol)
   Genes: WP_023494661.1

71. Biotin synthase, EC 2.8.1.6
   S-Adenosyl-L-methionine + Dethiobiotin + Sulfur => Biotin + 5'-Deoxyadenosine + H+ + L-Methionine  (cytosol)
   Genes: WP_023494661.1

72. Cobinamide adenyltransferase, EC 2.5.1.17
   ATP + Cobinamide + H+ <=> Adenosyl cobinamide + Inorganic triphosphate  (cytosol)
   Genes: WP_023493726.1

73. Cob(I)alamin adenosyltransferase, EC 2.5.1.17
   ATP + Cob(I)alamin + H+ <=> Adenosylcobalamin + Inorganic triphosphate  (cytosol)
   Genes: WP_023493726.1

74. Cobinamide adenyltransferase
   ATP + Cobinamide + H2O => Adenosyl cobinamide + Phosphate + Diphosphate  (cytosol)
   Genes: WP_023493726.1

75. Cob(I)alamin adenosyltransferase, EC 2.5.1.17
   ATP + Cob(I)alamin + H2O => Adenosylcobalamin + Phosphate + Diphosphate  (cytosol)
   Genes: WP_023493726.1

76. Chorismate pyruvate lyase, EC 4.1.3.40
   Chorismate => 4-Hydroxybenzoate + Pyruvate  (cytosol)
   Genes: WP_023496293.1

77. Cyclic pyranopterin monophosphate synthase, EC 4.1.99.18
   GTP + H2O => Cyclic pyranopterin monophosphate + Diphosphate  (cytosol)

78. 3,4-Dihydroxy-2-butanone-4-phosphate synthase, EC 4.1.99.12
   D-Ribulose 5-phosphate => 3,4-dihydroxy-2-butanone 4-phosphate + Formate + H+  (cytosol)
   Genes: WP_023494107.1 or WP_023496604.1

79. Riboflavin synthase, EC 2.5.1.78
   4-(1-D-Ribitylamino)-5-aminouracil + 3,4-dihydroxy-2-butanone 4-phosphate => 6,7-Dimethyl-8-(1-D-ribityl)lumazine + 2 H2O + Phosphate  (cytosol)
   Genes: WP_023496603.1

80. Riboflavin synthase, EC 2.5.1.9
   2 6,7-Dimethyl-8-(1-D-ribityl)lumazine => 4-(1-D-Ribitylamino)-5-aminouracil + Riboflavin  (cytosol)
   Genes: WP_023496605.1

81. Riboflavin kinase, EC 2.7.1.26
   ATP + Riboflavin => ADP + FMN + H+  (cytosol)
   Genes: WP_023494922.1

82. FMN adenylyltransferase, EC 2.7.7.2
   ATP + FMN + H+ => FAD + Diphosphate  (cytosol)
   Genes: WP_023494922.1

83. FMN reductase, EC 1.5.1.42
   FMN + H+ + NADH => Reduced FMN + NAD+  (cytosol)
   Genes: WP_023493095.1 or WP_023495362.1

84. FMN reductase, EC 1.5.1.39
   FMN + H+ + NADPH => Reduced FMN + NADP+  (cytosol)
   Genes: WP_023495362.1

85. Erythrose 4-phosphate dehydrogenase, EC 1.2.1.72
   D-Erythrose 4-phosphate + H2O + NAD+ <=> 4-Phospho-D-erythronate + 2 H+ + NADH  (cytosol)
   Genes: WP_023494200.1

86. Erythronate 4-phosphate (4per) dehydrogenase, EC 1.1.1.290
   4-Phospho-D-erythronate + NAD+ <=> H+ + NADH + 2-Oxo-3-hydroxy-4-phosphobutanoate  (cytosol)

87. O-Phospho-4-hydroxy-L-threonine:2-oxoglutarate aminotransferase, EC 2.6.1.52
   L-Glutamate + 2-Oxo-3-hydroxy-4-phosphobutanoate <=> 2-Oxoglutarate + O-Phospho-4-hydroxy-L-threonine  (cytosol)
   Genes: WP_023493778.1

88. GDP diphosphokinase, EC 2.7.6.5
   ATP + GDP => AMP + H+ + Guanosine 3',5'-bis(diphosphate)  (cytosol)
   Genes: WP_023495602.1 or WP_023496296.1

89. Guanosine-3',5'-bis(diphosphate) 3'-diphosphatase, EC 3.1.7.2
   H2O + Guanosine 3',5'-bis(diphosphate) => GDP + Diphosphate  (cytosol)
   Genes: WP_023494797.1 or WP_023496296.1

90. Gamma-glutamylcysteine synthetase, EC 6.3.2.2
   ATP + L-Cysteine + L-Glutamate => ADP + Gamma-L-Glutamyl-L-cysteine + H+ + Phosphate  (cytosol)
   Genes: WP_023495655.1

91. Glutathione synthetase, EC 6.3.2.3
   ATP + Gamma-L-Glutamyl-L-cysteine + Glycine => ADP + Reduced glutathione + H+ + Phosphate  (cytosol)
   Genes: WP_023495722.1

92. Glutathione oxidoreductase, EC 1.8.1.7
   Oxidized glutathione + H+ + NADPH <=> 2 Reduced glutathione + NADP+  (cytosol)
   Genes: WP_023493748.1 or WP_023494712.1

93. Glutathione hydralase (periplasmic), EC 3.4.19, 3.4.19.13
   Reduced glutathione + H2O => Cys-Gly + L-Glutamate  (periplasm)
   Genes: WP_023494506.1

94. GTP cyclohydrolase I, EC 3.5.4.16
   GTP + H2O => 2-Amino-4-hydroxy-6-(erythro-1,2,3-trihydroxypropyl)dihydropteridine triphosphate + Formate + H+  (cytosol)
   Genes: WP_023493898.1 or WP_023494637.1

95. Dihydroneopterin triphosphate pyrophosphatase, EC 3.6.1.67
   2-Amino-4-hydroxy-6-(erythro-1,2,3-trihydroxypropyl)dihydropteridine triphosphate + H2O => Dihydroneopterin monophosphate + H+ + Diphosphate  (cytosol)
   Genes: WP_023494595.1 or WP_023495652.1 or WP_023495860.1

96. Dihydroneopterin monophosphate dephosphorylase, EC 3.6.1.-
   Dihydroneopterin monophosphate + H2O => Dihydroneopterin + Phosphate  (cytosol)
   Genes: WP_023494099.1 or WP_023494595.1 or WP_023495652.1

97. Dihydroneopterin aldolase reversible, EC 4.1.2.25
   Dihydroneopterin <=> 6-hydroxymethyl dihydropterin + Glycolaldehyde  (cytosol)
   Genes: WP_023495889.1

98. 6-hydroxymethyl-dihydropterin pyrophosphokinase, EC 2.7.6.3
   6-hydroxymethyl dihydropterin + ATP => 6-hydroxymethyl-dihydropterin pyrophosphate + AMP + H+  (cytosol)
   Genes: WP_023494429.1 or WP_036308338.1

99. GTP cyclohydrolase II (25drapp), EC 3.5.4.25
   GTP + 3 H2O => 2,5-Diamino-6-(ribosylamino)-4-(3H)-pyrimidinone 5'-phosphate + Formate + 2 H+ + Diphosphate  (cytosol)
   Genes: WP_023494107.1 or WP_023496604.1

100. Diaminohydroxyphosphoribosylaminopryrimidine deaminase (25drapp), EC 3.5.4.26
   2,5-Diamino-6-(ribosylamino)-4-(3H)-pyrimidinone 5'-phosphate + H+ + H2O => 5-Amino-6-(5'-phosphoribosylamino)uracil + Ammonium  (cytosol)
   Genes: WP_023495955.1

101. 5-amino-6-(5-phosphoribosylamino)uracil reductase, EC 1.1.1.193
   5-Amino-6-(5'-phosphoribosylamino)uracil + H+ + NADPH => 5-Amino-6-(5'-phosphoribitylamino)uracil + NADP+  (cytosol)
   Genes: WP_023495955.1

102. Pyrimidine phosphatase, EC 3.1.3.-
   5-Amino-6-(5'-phosphoribitylamino)uracil + H2O => 4-(1-D-Ribitylamino)-5-aminouracil + Phosphate  (cytosol)

103. GTP diphosphokinase, EC 2.7.6.5
   ATP + GTP => AMP + Guanosine 3'-diphosphate 5'-triphosphate + H+  (cytosol)
   Genes: WP_023495602.1

104. Guanosine 3'-diphosphate 5'-triphosphate 3'-diphosphatase, EC 3.1.7.2
   Guanosine 3'-diphosphate 5'-triphosphate + H2O => GTP + Diphosphate  (cytosol)
   Genes: WP_023494797.1 or WP_023496296.1

105. Guanosine-5'-triphosphate,3'-diphosphate diphosphatase, EC 3.6.1.40
   Guanosine 3'-diphosphate 5'-triphosphate + H2O => H+ + Phosphate + Guanosine 3',5'-bis(diphosphate)  (cytosol)
   Genes: WP_023496490.1

106. Hydroxymethylpyrimidine kinase (ATP), EC 2.7.1.49
   4-Amino-5-hydroxymethyl-2-methylpyrimidine + ATP => 4-Amino-2-methyl-5-phosphomethylpyrimidine + ADP + H+  (cytosol)
   Genes: WP_023496479.1 or WP_023496480.1

107. Lipoyl(octanoyl) transferase
   H+ + Octanoyl-ACP (n-C8:0ACP) => Acyl carrier protein + Octanoate (protein bound)  (cytosol)
   Genes: WP_023495100.1

108. 3-methyl-2-oxobutanoate hydroxymethyltransferase, EC 2.1.2.11
   3-Methyl-2-oxobutanoate + H2O + 5,10-Methylenetetrahydrofolate => 2-Dehydropantoate + 5,6,7,8-Tetrahydrofolate  (cytosol)
   Genes: WP_023494430.1

109. 2-dehydropantoate 2-reductase, EC 1.1.1.169
   2-Dehydropantoate + H+ + NADPH => NADP+ + (R)-Pantoate  (cytosol)

110. NAD diphosphatase, EC 3.6.1.9
   H2O + NAD+ => AMP + 2 H+ + NMN  (cytosol)
   Genes: WP_023494640.1

111. NAD kinase, EC 2.7.1.23
   ATP + NAD+ => ADP + H+ + NADP+  (cytosol)
   Genes: WP_023493769.1

112. NAD synthase (nh3), EC 6.3.1.5
   ATP + Deamino-NAD+ + Ammonium => AMP + H+ + NAD+ + Diphosphate  (cytosol)
   Genes: WP_023495035.1

113. Nicotinamidase, EC 3.5.1.19
   H2O + Nicotinamide => Nicotinate + Ammonium  (cytosol)
   Genes: WP_023495169.1

114. Naphthoate synthase, EC 4.1.3.36
   O-Succinylbenzoyl-CoA => CoA + 1,4-Dihydroxy-2-naphthoate  (cytosol)
   Genes: WP_023493740.1

115. Tyrosine lyase, EC 4.1.99.19
   S-Adenosyl-L-methionine + NADPH + L-Tyrosine => P-Cresol + 5'-Deoxyadenosine + Dehydroglycine + H+ + L-Methionine + NADP+  (cytosol)
   Genes: WP_023495965.1

116. D-alanine transaminase
   D-Alanine + Pyridoxal 5'-phosphate => Pyridoxamine 5'-phosphate + Pyruvate  (cytosol)
   Genes: WP_023494982.1

117. Coproporphyrinogen oxidase (O2 required), EC 1.3.3.3
   Coproporphyrinogen III + 2 H+ + O2 => 2 CO2 + 2 H2O + Protoporphyrinogen IX  (cytosol)
   Genes: WP_036306700.1

118. Protoporphyrinogen oxidase (aerobic), EC 1.3.3.4
   1.5 O2 + Protoporphyrinogen IX => 3 H2O + Protoporphyrin  (cytosol)
   Genes: WP_023494406.1 or WP_023495129.1 or WP_023495576.1

119. Oxygen Independent coproporphyrinogen-III oxidase, EC 1.3.99.22
   2 S-Adenosyl-L-methionine + Coproporphyrinogen III => 2 CO2 + 2 5'-Deoxyadenosine + 2 L-Methionine + Protoporphyrinogen IX  (cytosol)
   Genes: WP_023496023.1

120. Glutamate-1-semialdehyde aminotransferase, EC 5.4.3.8
   L-Glutamate 1-semialdehyde <=> 5-Amino-4-oxopentanoate  (cytosol)
   Genes: WP_023495851.1 or WP_051383941.1

121. Porphobilinogen synthase, EC 4.2.1.24
   2 5-Amino-4-oxopentanoate => H+ + 2 H2O + Porphobilinogen  (cytosol)
   Genes: WP_023494210.1

122. Hydroxymethylbilane synthase, EC 4.3.1.8
   H2O + 4 Porphobilinogen => Hydroxymethylbilane + 4 Ammonium  (cytosol)
   Genes: WP_023494418.1

123. Uroporphyrinogen-III synthase, EC 4.2.1.75
   Hydroxymethylbilane => H2O + Uroporphyrinogen III  (cytosol)
   Genes: WP_023494419.1

124. Uroporphyrinogen methyltransferase, EC 2.1.1.107
   2 S-Adenosyl-L-methionine + Uroporphyrinogen III => 2 S-Adenosyl-L-homocysteine + Dihydrosirohydrochlorin + H+  (cytosol)
   Genes: WP_023494420.1 or WP_023496223.1

125. Sirohydrochlorin dehydrogenase (NAD), EC 1.3.1.76
   Dihydrosirohydrochlorin + NAD+ => H+ + NADH + Sirohydrochlorin  (cytosol)
   Genes: WP_023496223.1

126. Uroporphyrinogen decarboxylase (uroporphyrinogen III), EC 4.1.1.37
   4 H+ + Uroporphyrinogen III => 4 CO2 + Coproporphyrinogen III  (cytosol)
   Genes: WP_023495523.1

127. Glutamyl-tRNA reductase, EC 1.2.1.70
   L-Glutamyl-tRNA(Glu) + H+ + NADPH => L-Glutamate 1-semialdehyde + NADP+ + TRNA (Glu)  (cytosol)
   Genes: WP_023495127.1

128. Glutamyl-tRNA synthetase, EC 6.1.1.24
   ATP + L-Glutamate + TRNA (Glu) => AMP + L-Glutamyl-tRNA(Glu) + Diphosphate  (cytosol)
   Genes: WP_023493205.1 or WP_051383990.1

129. Pyridoxal kinase, EC 2.7.1.35
   ATP + Pyridoxal => ADP + H+ + Pyridoxal 5'-phosphate  (cytosol)

130. Pyridoxal 5-phosphate phosphatase, EC 3.1.3.74
   H2O + Pyridoxal 5'-phosphate => Phosphate + Pyridoxal  (cytosol)
   Genes: WP_023493282.1

Subsystem: Cofactor and Prosthetic Group Biosynthesis